Pathway: Taurine and hypotaurine metabolism - Vigna radiata (mung bean)
KEGG pathway vra00430
Organism: Vigna radiata (mung bean) (Eukaryotes > Plants > Eudicots > Pea family)
The steps and any description are KEGG's general ones. This genome's genes are matched to them by orthology.
Class: Metabolism > Metabolism of other amino acids

## Reactions
- L-Cysteate => Taurine. L-Cysteate <=> Taurine + CO2 (R01682, EC 4.1.1.15). Catalysed by glutamate decarboxylase: 106764834, 106774216, 106775060, 106776061, 106778772, 106780013, 106780014.
- Taurine => 5-L-Glutamyl-taurine. (5-L-Glutamyl)-peptide + Taurine <=> Peptide + 5-L-Glutamyl-taurine (R01687, EC 2.3.2.2). Catalysed by gamma-glutamyltranspeptidase / glutathione hydrolase / leukotriene-C4 hydrolase: 106775372, 106777293.
- 3-Sulfino-L-alanine => Hypotaurine. 3-Sulfino-L-alanine <=> Hypotaurine + CO2 (R02466, EC 4.1.1.15). Catalysed by glutamate decarboxylase: 106764834, 106774216, 106775060, 106776061, 106778772, 106780013, 106780014.
- Hypotaurine => Taurine. Hypotaurine + NADPH + H+ + Oxygen <=> Taurine + NADP+ + H2O (R12959, EC 1.8.1.-). Catalysed by dimethylaniline monooxygenase (N-oxide forming) / hypotaurine monooxygenase: 106759951, 106761467, 106768091.
